A KEGG organism pathway
Organism: Malus sylvestris (European crab apple) (Eukaryotes > Plants > Eudicots > Rose family)
Genes are placed on KEGG's reference pathway by orthology. The organism may not use every step.

## Reaction sequence 1 (genes listed for only part of it)
1) Geranylgeranyl diphosphate => Prephytoene diphosphate. 2 Geranylgeranyl diphosphate <=> Diphosphate + Prephytoene diphosphate (R02065, EC 2.5.1.32). Catalysed by 15-cis-phytoene synthase: 126582759, 126611140, 126615216, 126590835, 126582124.
2) Prephytoene diphosphate => 15-cis-Phytoene. Prephytoene diphosphate <=> Diphosphate + 15-cis-Phytoene (R04218, EC 2.5.1.32). Catalysed by 15-cis-phytoene synthase: 126582759, 126611140, 126615216, 126590835, 126582124.
3) 15-cis-Phytoene => 15,9'-dicis-Phytofluene. 15-cis-Phytoene + Plastoquinone <=> 15,9'-dicis-Phytofluene + Plastoquinol (R09653, EC 1.3.5.5). Catalysed by 15-cis-phytoene desaturase: PDS3 (126618887).
4) 15,9'-dicis-Phytofluene => 9,15,9'-tricis-zeta-Carotene. 15,9'-dicis-Phytofluene + Plastoquinone <=> 9,15,9'-tricis-zeta-Carotene + Plastoquinol (R09654, EC 1.3.5.5). Catalysed by 15-cis-phytoene desaturase: PDS3.
5) 9,15,9'-tricis-zeta-Carotene <=> 9,9'-dicis-zeta-Carotene (R09655, EC 5.2.1.12). Catalysed by zeta-carotene isomerase: Z-ISO (126618825).
6) 9,9'-dicis-zeta-Carotene => 7,9,9'-tricis-Neurosporene. 9,9'-dicis-zeta-Carotene + Quinone <=> 7,9,9'-tricis-Neurosporene + Hydroquinone (R09656, EC 1.3.5.6). Catalysed by zeta-carotene desaturase: 126619154, ZDS (126593685).
7) 7,9,9'-tricis-Neurosporene => 7,9,7',9'-tetracis-Lycopene. 7,9,9'-tricis-Neurosporene + Quinone <=> 7,9,7',9'-tetracis-Lycopene + Hydroquinone (R09658, EC 1.3.5.6). Catalysed by zeta-carotene desaturase: 126619154, ZDS.
8) 7,9,7',9'-tetracis-Lycopene <=> Lycopene (R07512, EC 5.2.1.13). Catalysed by prolycopene isomerase: 126600848.
9) From the product of step 2: 15-cis-Phytoene => all-trans-Phytofluene. Reaction R09692. No gene is listed for this step.
10) all-trans-Phytofluene => all-trans-zeta-Carotene. all-trans-Phytofluene + Acceptor <=> all-trans-zeta-Carotene + Reduced acceptor (R04787, EC 1.3.5.5). Catalysed by 15-cis-phytoene desaturase: PDS3.
11) all-trans-zeta-Carotene => all-trans-Neurosporene. all-trans-zeta-Carotene + Reduced acceptor + Oxygen <=> all-trans-Neurosporene + 2 H2O + Acceptor (R04798, EC 1.3.5.6). Catalysed by zeta-carotene desaturase: 126619154, ZDS.
12) all-trans-Neurosporene => Lycopene. all-trans-Neurosporene + Reduced acceptor + Oxygen <=> Lycopene + Acceptor + 2 H2O (R04800, EC 1.3.5.6). Catalysed by zeta-carotene desaturase: 126619154, ZDS.

## Reaction sequence 2
1) 9'-cis-Neoxanthin => Xanthoxin. 9'-cis-Neoxanthin + Oxygen <=> Xanthoxin + C25-Allenic-apo-aldehyde (R06952, EC 1.13.11.51). Catalysed by 9-cis-epoxycarotenoid dioxygenase: 126598355, LOC126587802 (126587802), LOC126587840 (126587840), 126621234, LOC126595095 (126595095), NCED6 (126606991), LOC126607315 (126607315), 126624421, 126624477.
2) New starting compound: 9-cis-Violaxanthin => Xanthoxin. 9-cis-Violaxanthin + Oxygen <=> Xanthoxin + C25-Epoxy-apo-aldehyde (R06953, EC 1.13.11.51). Catalysed by 9-cis-epoxycarotenoid dioxygenase: 126598355, LOC126587802, LOC126587840, 126621234, LOC126595095, NCED6, LOC126607315, 126624421, 126624477.
3) Xanthoxin => Abscisic aldehyde. Xanthoxin + NAD+ <=> Abscisic aldehyde + NADH + H+ (R06954, EC 1.1.1.288). Catalysed by xanthoxin dehydrogenase: 126600708, 126628499, 126628501.
4) Abscisic aldehyde => Abscisate. Abscisic aldehyde + H2O + Oxygen <=> Abscisate + Hydrogen peroxide (R06957, EC 1.2.3.14). Catalysed by abscisic-aldehyde oxidase: 126617481, 126590792.

## Reaction sequence 3
1) Lycopene <=> delta-Carotene (R06963, EC 5.5.1.18). Catalysed by lycopene epsilon-cyclase: LUT2 (126606018).
2) delta-Carotene <=> alpha-Carotene (R06962, EC 5.5.1.19). Catalysed by lycopene beta-cyclase: 126599719.
3) alpha-Carotene => Zeinoxanthin. alpha-Carotene + 2 Reduced ferredoxin + H+ + Oxygen <=> Zeinoxanthin + 2 Oxidized ferredoxin + H2O (R07530, EC 1.14.15.24, 1.14.-.-). Catalysed by beta-carotene 3-hydroxylase: 126626478, LOC126616548 (126616548), LOC126629879 (126629879); beta-ring hydroxylase: 126618448, 126593253.
4) Zeinoxanthin => Lutein. Zeinoxanthin + [Reduced NADPH---hemoprotein reductase] + Oxygen <=> Lutein + [Oxidized NADPH---hemoprotein reductase] + H2O (R07531, EC 1.14.14.158). Catalysed by carotenoid epsilon hydroxylase: LUT1 (126599597).

## Reaction sequence 4
1) Violaxanthin => Antheraxanthin. Violaxanthin + Ascorbate <=> Antheraxanthin + Dehydroascorbate + H2O (R07178, EC 1.23.5.1). Catalysed by violaxanthin de-epoxidase: NPQ1 (126593923).
2) Antheraxanthin => Zeaxanthin. Antheraxanthin + Ascorbate <=> Zeaxanthin + Dehydroascorbate + H2O (R07179, EC 1.23.5.1). Catalysed by violaxanthin de-epoxidase: NPQ1.
3) Zeaxanthin => Antheraxanthin. Zeaxanthin + 2 Reduced ferredoxin + 2 H+ + Oxygen <=> Antheraxanthin + 2 Oxidized ferredoxin + H2O (R06946, EC 1.14.15.21). Catalysed by zeaxanthin epoxidase: 126598320, 126586124, 126628523, 126602040.
4) Antheraxanthin => Violaxanthin. Antheraxanthin + 2 Reduced ferredoxin + 2 H+ + Oxygen <=> Violaxanthin + 2 Oxidized ferredoxin + H2O (R06947, EC 1.14.15.21). Catalysed by zeaxanthin epoxidase: 126598320, 126586124, 126628523, 126602040.

## Reaction sequence 5
1) Lycopene <=> gamma-Carotene (R05341, EC 5.5.1.19). Catalysed by lycopene beta-cyclase: 126599719.
2) gamma-Carotene <=> beta-Carotene (R03824, EC 5.5.1.19). Catalysed by lycopene beta-cyclase: 126599719.
3) beta-Carotene => beta-Cryptoxanthin. beta-Carotene + 2 Reduced ferredoxin + H+ + Oxygen <=> beta-Cryptoxanthin + 2 Oxidized ferredoxin + H2O (R07558, EC 1.14.15.24, 1.14.-.-). Catalysed by beta-carotene 3-hydroxylase: 126626478, LOC126616548, LOC126629879; beta-ring hydroxylase: 126618448, 126593253.
4) beta-Cryptoxanthin => Zeaxanthin. beta-Cryptoxanthin + 2 Reduced ferredoxin + H+ + Oxygen <=> Zeaxanthin + 2 Oxidized ferredoxin + H2O (R07559, EC 1.14.15.24, 1.14.-.-). Catalysed by beta-carotene 3-hydroxylase: 126626478, LOC126616548, LOC126629879; beta-ring hydroxylase: 126618448, 126593253.

## Further reactions
- Canthaxanthin => Phoenicoxanthin. Canthaxanthin + 2 Reduced ferredoxin + H+ + Oxygen <=> Phoenicoxanthin + 2 Oxidized ferredoxin + H2O (R07568, EC 1.14.15.24). Catalysed by beta-carotene 3-hydroxylase: 126626478, LOC126616548, LOC126629879.
- Phoenicoxanthin => Astaxanthin. Phoenicoxanthin + 2 Reduced ferredoxin + H+ + Oxygen <=> Astaxanthin + 2 Oxidized ferredoxin + H2O (R07572, EC 1.14.15.24). Catalysed by beta-carotene 3-hydroxylase: 126626478, LOC126616548, LOC126629879.
- Prephytoene diphosphate => 15-cis-Phytoene. Prephytoene diphosphate <=> all-trans-Phytoene + Diphosphate (R07270, EC 2.5.1.32). Catalysed by 15-cis-phytoene synthase: 126582759, 126611140, 126615216, 126590835, 126582124.
- 15-cis-Phytoene => all-trans-Phytofluene. all-trans-Phytoene + Acceptor <=> all-trans-Phytofluene + Reduced acceptor (R04786, EC 1.3.5.5). Catalysed by 15-cis-phytoene desaturase: PDS3.
- all-trans-Neurosporene <=> beta-Zeacarotene (R04801, EC 5.5.1.19). Catalysed by lycopene beta-cyclase: 126599719.
- beta-Zeacarotene <=> 7,8-Dihydro-beta-carotene (R07856, EC 5.5.1.19). Catalysed by lycopene beta-cyclase: 126599719.
- Abscisate => 8'-Hydroxyabscisate. Abscisate + [Reduced NADPH---hemoprotein reductase] + Oxygen <=> 8'-Hydroxyabscisate + [Oxidized NADPH---hemoprotein reductase] + H2O (R07202, EC 1.14.14.137). Catalysed by (+)-abscisic acid 8'-hydroxylase: 126584913, 126601417, CYP707A2 (126616844), 126633116, 126606407, 126624819, 126624976.
- Abscisate => Abscisic acid glucose ester. Abscisate + UDP-glucose <=> Abscisic acid glucose ester + UDP (R07575, EC 2.4.1.263). Catalysed by abscisate beta-glucosyltransferase: 126624376.
- delta-Carotene <=> epsilon-Carotene (R07840, EC 5.5.1.18). Catalysed by lycopene epsilon-cyclase: LUT2.
- alpha-Carotene => alpha-Cryptoxanthin. alpha-Carotene + [Reduced NADPH---hemoprotein reductase] + Oxygen <=> alpha-Cryptoxanthin + [Oxidized NADPH---hemoprotein reductase] + H2O (R07850, EC 1.14.14.158). Catalysed by carotenoid epsilon hydroxylase: LUT1.
- alpha-Cryptoxanthin => Lutein. alpha-Cryptoxanthin + 2 Reduced ferredoxin + H+ + Oxygen <=> Lutein + 2 Oxidized ferredoxin + H2O (R07851, EC 1.14.15.24). Catalysed by beta-carotene 3-hydroxylase: 126626478, LOC126616548, LOC126629879.
- beta-Carotene <=> 9-cis-beta-Carotene (R10282, EC 5.2.1.14). Catalysed by beta-carotene isomerase: 126614608, 126588313.
- 9-cis-beta-Carotene => 9-cis-10'-Apo-beta-carotenal. 9-cis-beta-Carotene + Oxygen <=> 9-cis-10'-Apo-beta-carotenal + beta-Ionone (R10557, EC 1.13.11.68). Catalysed by 9-cis-beta-carotene 9',10'-cleaving dioxygenase: CCD7 (126628133).
- 9-cis-10'-Apo-beta-carotenal => Carlactone. 9-cis-10'-Apo-beta-carotenal + 2 Oxygen <=> Carlactone + (2E,4E,6E)-7-Hydroxy-4-methylhepta-2,4,6-trienal (R10558, EC 1.13.11.69). Catalysed by carlactone synthase / all-trans-10'-apo-beta-carotenal 13,14-cleaving dioxygenase: 126631671, CCD8 (126605834).
- Echinenone => 3'-Hydroxyechinenone. Echinenone + 2 Reduced ferredoxin + H+ + Oxygen <=> 3'-Hydroxyechinenone + 2 Oxidized ferredoxin + H2O (R07561, EC 1.14.15.24). Catalysed by beta-carotene 3-hydroxylase: 126626478, LOC126616548, LOC126629879.
- 3'-Hydroxyechinenone => Adonixanthin. 3'-Hydroxyechinenone + 2 Reduced ferredoxin + H+ + Oxygen <=> Adonixanthin + 2 Oxidized ferredoxin + H2O (R07569, EC 1.14.15.24). Catalysed by beta-carotene 3-hydroxylase: 126626478, LOC126616548, LOC126629879.
- Echinenone => 3-Hydroxyechinenone. Echinenone + 2 Reduced ferredoxin + H+ + Oxygen <=> 3-Hydroxyechinenone + 2 Oxidized ferredoxin + H2O (R07562, EC 1.14.15.24). Catalysed by beta-carotene 3-hydroxylase: 126626478, LOC126616548, LOC126629879.
- 3-Hydroxyechinenone => Adonixanthin. 3-Hydroxyechinenone + 2 Reduced ferredoxin + H+ + Oxygen <=> Adonixanthin + 2 Oxidized ferredoxin + H2O (R07570, EC 1.14.15.24). Catalysed by beta-carotene 3-hydroxylase: 126626478, LOC126616548, LOC126629879.
- Violaxanthin <=> Capsorubin (R07320, EC 5.3.99.8). Catalysed by capsanthin/capsorubin synthase: 126615576.
- Antheraxanthin <=> Capsanthin (R07321, EC 5.3.99.8). Catalysed by capsanthin/capsorubin synthase: 126615576.

## Compounds on the reference map, across all species
Geranylgeranyl diphosphate; trans,trans-Farnesyl diphosphate; beta-Carotene; Prephytoene diphosphate; Presqualene diphosphate; all-trans-Phytoene; all-trans-Phytofluene; 15-cis-Phytoene; all-trans-zeta-Carotene; all-trans-Neurosporene; Lycopene; alpha-Carotene; beta-Zeacarotene; gamma-Carotene; Abscisate; Zeaxanthin; Antheraxanthin; Astaxanthin; Canthaxanthin; Capsanthin; Capsorubin; delta-Carotene; Zeinoxanthin; beta-Cryptoxanthin; Echinenone; Lutein; Neoxanthin; Neurosporaxanthin; Torulene; Violaxanthin; Strigol; Phaseic acid; 9'-cis-Neoxanthin; 9-cis-Violaxanthin; Xanthoxin; Xanthoxic acid; Abscisic aldehyde; Abscisic alcohol; 8'-Hydroxyabscisate; 9,9'-dicis-zeta-Carotene; 7,9,7',9'-tetracis-Lycopene; 1'-Hydroxy-gamma-carotene; 1'-Hydroxytorulene; 1'-Hydroxy-gamma-carotene glucoside; 1'-Hydroxy-gamma-carotene glucoside ester; 3,4-Dehydrolycopene; 3,4-Dehydrorhodopin; Anhydrorhodovibrin; Rhodovibrin; Hydroxyspirilloxanthin; Spirilloxanthin; 2-Ketospirilloxanthin; 2,2'-Diketospirilloxanthin; 3,4-Dihydroanhydrorhodovibrin; 3',4'-Dihydrorhodovibrin; 3,4,3',4'-Tetrahydrospirilloxanthin; Chloroxanthin; 3,4-Dihydrospheroidene; Demethylspheroidene; Spheroidene; Hydroxyspheroidene; Spheroidenone; Hydroxyspheroidenone; Chlorobactene; Hydroxychlorobactene; Hydroxychlorobactene glucoside; Hydroxychlorobactene glucoside ester; (2'S)-Deoxymyxol 2'-(2,4-di-O-methyl-alpha-L-fucoside); (3R,2'S)-Myxol 2'-(2,4-di-O-methyl-alpha-L-fucoside); (2'S)-Deoxymyxol 2'-alpha-L-fucoside; (3R,2'S)-Myxol 2'-alpha-L-fucoside; (3S,2'S)-4-Ketomyxol 2'-alpha-L-fucoside; Isorenieratene; 3'-Hydroxyechinenone; 3-Hydroxyechinenone; Phoenicoxanthin; Adonixanthin; Zeaxanthin diglucoside; Abscisic acid glucose ester; Dihydrophaseic acid; alpha-Cryptoxanthin; Thermocryptoxanthin; Thermozeaxanthin; Thermobiszeaxanthin; 4,4'-Diapophytoene; 4,4'-Diaponeurosporene; 4,4'-Diaponeurosporenic acid; Glucosyl-4,4'-diaponeurosporenoate; Staphyloxanthin; Rhodopinal; Rhodopinal glucoside; (2S,2'S)-Oscillol; (2S,2'S)-Oscillol 2,2'-di(alpha-L-fucoside); epsilon-Carotene; R.g.-Keto I; R.g.-Keto III; Thiothece-474; Okenone; Caloxanthin; Nostoxanthin; 7,8-Dihydro-beta-carotene; beta-Isorenieratene; Astaxanthin diester; Strigolactone ABC-rings; 5-Deoxystrigol; 7,9,9'-tricis-Neurosporene; 9,15,9'-tricis-zeta-Carotene; 15,9'-dicis-Phytofluene; 1-Hydroxy-1,2-dihydrolycopene; 4,4'-Diapolycopene; 4,4'-Diapolycopenedial; 4'-Apo-beta,psi-caroten-4'-al; 9-cis-beta-Carotene; 9-cis-10'-Apo-beta-carotenal; Carlactone; 4,4'-Diapolycopene-4,4'-dioate; Dihydroisopentenyldehydrorhodopin; Isopentenyldehydrorhodopin; Dihydrobisanhydrobacterioruberin; 1'-Hydroxy-1',2'-dihydro-beta,psi-caroten-4'-one; Bisanhydrobacterioruberin; Monoanhydrobacterioruberin; Bacterioruberin

Name of this pathway: Carotenoid biosynthesis - Malus sylvestris (European crab apple)
KEGG pathway msyl00906
Class: Metabolism > Metabolism of terpenoids and polyketides

## Modules complete in this genome
- Abscisic acid biosynthesis, plants, 9'-cis-neoxanthin/9-cis-violaxanthin => abscisic acid (M00372)
- Lycopene biosynthesis, geranylgeranyl-PP => lycopene (M00097)
- Lutein biosynthesis, plants, lycopene => lutein (M01040)
- Xanthophyll cycle (M01046)
- Zeaxanthin biosynthesis, lycopene => beta-carotene => zeaxanthin (M01045)

## Related pathways
- Terpenoid backbone biosynthesis
